Phosphatidylethanolamine biosynthesis in Psychrobacter frigidicola

Class: Phospholipid metabolism. Proteins placed by automatic annotation (unreviewed entries).

Sub-pathway: phosphatidylethanolamine from CDP-diacylglycerol
Step 2 of 2: phosphatidylserine decarboxylase (EC 4.1.1.65). Genes: psd (ES754_11830, A0A5C6ZZT5)
  a 1,2-diacyl-sn-glycero-3-phospho-L-serine + H(+) = a 1,2-diacyl-sn-glycero-3-phosphoethanolamine + CO2 [RHEA:20828]
